Coenzyme metabolism > prenylquinone biosynthesis
Solanum tuberosum, MapMan bin assignment (PLAZA 5.0)

Identifier: 7.8
Parent bin: Coenzyme metabolism
Child terms with annotated genes: Coenzyme metabolism > prenylquinone biosynthesis > 4-hydroxybenzoate biosynthesis (5); Coenzyme metabolism > prenylquinone biosynthesis > solanesyl diphosphate synthase activities (1); Coenzyme metabolism > prenylquinone biosynthesis > ubiquinone biosynthesis (3); Coenzyme metabolism > prenylquinone biosynthesis > plastoquinone biosynthesis (3); Coenzyme metabolism > prenylquinone biosynthesis > accessory protein activities (2)

Coenzyme metabolism > prenylquinone biosynthesis > 4-hydroxybenzoate biosynthesis (5):
LOC102581073 LOC102584603 LOC102589212 LOC102594991 PGSC0003DMG400014223

Coenzyme metabolism > prenylquinone biosynthesis > solanesyl diphosphate synthase activities (1):
LOC102593674

Coenzyme metabolism > prenylquinone biosynthesis > ubiquinone biosynthesis (3):
- COQ6
- LOC102584991 (2-methoxy-6-polyprenyl-1,4-benzoquinol methylase, mitochondrial)
- LOC102595300 (4-hydroxybenzoate polyprenyltransferase, mitochondrial)

Coenzyme metabolism > prenylquinone biosynthesis > plastoquinone biosynthesis (3):
- LOC102592709 (2-methyl-6-phytyl-1,4-hydroquinone methyltransferase, chloroplastic-like)
- LOC102594989 (homogentisate solanesyltransferase, chloroplastic)
- LOC102604412 (2-methyl-6-phytyl-1,4-hydroquinone methyltransferase, chloroplastic-like)

Coenzyme metabolism > prenylquinone biosynthesis > accessory protein activities (2):
LOC102591901, LOC102586706
